Organism: Mumia flava. Proteins placed by automatic annotation (unreviewed entries).

Member: trehalose-phosphatase (EC 3.1.3.12). Genes: CLV56_1239 (A0A2M9BGF0)
  alpha,alpha-trehalose 6-phosphate + H2O = alpha,alpha-trehalose + phosphate [RHEA:23420]

Pathway: trehalose biosynthesis (glycan biosynthesis) in Mumia flava.
